Cell wall organisation > cell wall proteins > hydroxyproline-rich glycoprotein activities > arabinogalactan-protein activities > Xylogen-type arabinogalactan protein (XYP/XYLP)
Carica papaya, MapMan bin assignment (PLAZA 5.0)

Identifier: 21.4.1.1.4
Parent bin: Cell wall organisation > cell wall proteins > hydroxyproline-rich glycoprotein activities > arabinogalactan-protein activities

Genes assigned to this bin (7):
Cpa.g.sc58.82, Cpa.g.sc52.55, Cpa.g.sc103.73, Cpa.g.sc66.89, Cpa.g.sc1500.3, Cpa.g.sc100.24, Cpa.g.sc23.158
